# Protein biosynthesis > organelle machinery > mitochondrial ribosome > mitochondrial ribosome-associated proteins > ribosome biogenesis GTPase (SIN2)

Organism: Panicum hallii
Source: MapMan bin assignment (PLAZA 5.0)

Genes assigned to this bin (1):
- Pahal.2G020400

Identifier: 17.7.1.3.3
Parent bin: Protein biosynthesis > organelle machinery > mitochondrial ribosome > mitochondrial ribosome-associated proteins
